Thiamine metabolism - Azospirillum baldaniorum Sp245
KEGG pathway abs00730
Organism: Azospirillum baldaniorum Sp245 (Prokaryotes > Bacteria > Alphaproteobacteria > Azospirillum)
Derived from the reference map by orthology, which does not show that the pathway is active here.
Class: Metabolism > Metabolism of cofactors and vitamins

Thiamine biosynthesis, prokaryotes, AIR (+ DXP/glycine) => TMP/TPP (module M00895, partly present)
1) Sulfur-carrier protein => Adenylyl-[sulfur-carrier protein]. Reaction R07459. No gene is listed for this step.
2) Adenylyl-[sulfur-carrier protein] => Thiocarboxy-[sulfur-carrier protein]. Reaction R07461. No gene is listed for this step.
3) New starting compound: Glycine => Iminoglycine. Glycine + Oxygen <=> Iminoglycine + Hydrogen peroxide (R07463, EC 1.4.3.19). Catalysed by glycine oxidase: thiO (AZOBR_p440105).
4) 1-Deoxy-D-xylulose 5-phosphate + Iminoglycine + Thiocarboxy-[sulfur-carrier protein] => 2-[(2R,5Z)-2-Carboxy-4-methylthiazol-5(2H)-ylidene]ethyl phosphate. 1-Deoxy-D-xylulose 5-phosphate + Iminoglycine + Thiocarboxy-[sulfur-carrier protein] <=> 2-[(2R,5Z)-2-Carboxy-4-methylthiazol-5(2H)-ylidene]ethyl phosphate + Sulfur-carrier protein + 2 H2O (R10247, EC 2.8.1.10). Catalysed by thiazole synthase: thiG (AZOBR_p440103).
5) 2-[(2R,5Z)-2-Carboxy-4-methylthiazol-5(2H)-ylidene]ethyl phosphate => 2-(2-Carboxy-4-methylthiazol-5-yl)ethyl phosphate. Reaction R09977. No gene is listed for this step.
6) New starting compound: Aminoimidazole ribotide => 4-Amino-2-methyl-5-(phosphooxymethyl)pyrimidine. Aminoimidazole ribotide + S-Adenosyl-L-methionine <=> 4-Amino-2-methyl-5-(phosphooxymethyl)pyrimidine + 5'-Deoxyadenosine + L-Methionine + Formate + CO (R03472, EC 4.1.99.17). Catalysed by phosphomethylpyrimidine synthase: thiC (AZOBR_110003).
7) 4-Amino-2-methyl-5-(phosphooxymethyl)pyrimidine => 4-Amino-5-hydroxymethyl-2-methylpyrimidine diphosphate. ATP + 4-Amino-2-methyl-5-(phosphooxymethyl)pyrimidine <=> ADP + 4-Amino-5-hydroxymethyl-2-methylpyrimidine diphosphate (R04509, EC 2.7.4.7). Catalysed by hydroxymethylpyrimidine/phosphomethylpyrimidine kinase: thiD (AZOBR_100217).
8) 4-Amino-5-hydroxymethyl-2-methylpyrimidine diphosphate + 2-(2-Carboxy-4-methylthiazol-5-yl)ethyl phosphate => Thiamin monophosphate. 4-Amino-5-hydroxymethyl-2-methylpyrimidine diphosphate + 2-(2-Carboxy-4-methylthiazol-5-yl)ethyl phosphate <=> Thiamin monophosphate + Diphosphate + CO2 (R10712, EC 2.5.1.3). Catalysed by thiamine-phosphate pyrophosphorylase: thiE1 (AZOBR_110010), thiE2 (AZOBR_150017).
9) Thiamin monophosphate => Thiamin diphosphate. ATP + Thiamin monophosphate <=> ADP + Thiamin diphosphate (R00617, EC 2.7.4.16). Catalysed by thiamine-monophosphate kinase: thiL (AZOBR_140246).

Thiamine salvage pathway, HMP/HET => TMP (module M00899, partly present)
1) 5-(2-Hydroxyethyl)-4-methylthiazole => 4-Methyl-5-(2-phosphooxyethyl)thiazole. Reaction R04448. No gene is listed for this step.
2) New starting compound: 4-Amino-5-hydroxymethyl-2-methylpyrimidine => 4-Amino-2-methyl-5-(phosphooxymethyl)pyrimidine. ATP + 4-Amino-5-hydroxymethyl-2-methylpyrimidine <=> ADP + 4-Amino-2-methyl-5-(phosphooxymethyl)pyrimidine (R03471, EC 2.7.1.49). Catalysed by hydroxymethylpyrimidine/phosphomethylpyrimidine kinase: thiD.
3) 4-Amino-2-methyl-5-(phosphooxymethyl)pyrimidine => 4-Amino-5-hydroxymethyl-2-methylpyrimidine diphosphate. Reaction R04509 (thiD), as in step 7 of module M00895.
4) 4-Amino-5-hydroxymethyl-2-methylpyrimidine diphosphate + 4-Methyl-5-(2-phosphooxyethyl)thiazole => Thiamin monophosphate. 4-Amino-5-hydroxymethyl-2-methylpyrimidine diphosphate + 4-Methyl-5-(2-phosphooxyethyl)thiazole <=> Diphosphate + Thiamin monophosphate (R03223, EC 2.5.1.3). Catalysed by thiamine-phosphate pyrophosphorylase: thiE1, thiE2.

Further reactions
- Thiamin diphosphate => Thiamin triphosphate. Thiamin diphosphate + ADP <=> Thiamin triphosphate + AMP (R11319, EC 2.7.4.3). Catalysed by adenylate kinase: adk (AZOBR_150234).
- D-Glyceraldehyde 3-phosphate + Pyruvate => 1-Deoxy-D-xylulose 5-phosphate. Pyruvate + D-Glyceraldehyde 3-phosphate <=> 1-Deoxy-D-xylulose 5-phosphate + CO2 (R05636, EC 2.2.1.7). Catalysed by 1-deoxy-D-xylulose-5-phosphate synthase: dxs2 (AZOBR_p1140022), dxs1 (AZOBR_p140100).
- [Enzyme]-cysteine + L-Cysteine => [Enzyme]-S-sulfanylcysteine. [Enzyme]-cysteine + L-Cysteine <=> [Enzyme]-S-sulfanylcysteine + L-Alanine (R07460, EC 2.8.1.7). Catalysed by cysteine desulfurase: nifS (AZOBR_70112), iscS (AZOBR_70186).
